Threonine and Lysine Metabolism in Lampropedia cohaerens CT6
Subsystem of EMBL GEMs Lampropedia cohaerens CT6, a genome-scale metabolic model of Lampropedia cohaerens CT6. It holds 13 reactions and 15 genes.
The model file names no subsystems; reactions are grouped by the subsystem or pathway that their identifiers have in BiGG, VMH, KEGG or MetaCyc, so a group may be only a fragment of its pathway.

- L-Aspartate 4-semialdehyde + NADP+ + Phosphate <=> 4-Phospho-L-aspartate + H+ + NADPH in the cytosol. Aspartate-semialdehyde dehydrogenase (EC 1.2.1.11), encoded by WP_046741349.1.
- L-Aspartate + ATP <=> 4-Phospho-L-aspartate + ADP in the cytosol. Aspartate kinase (EC 2.7.2.4), encoded by WP_046742804.1.
- L-Allo-threonine + NADP+ <=> L-2-Amino-3-oxobutanoate + H+ + NADPH in the cytosol. L-allo-threonine dehydrogenase (EC 1.1.1.381), encoded by WP_046741869.1 or WP_046742207.1.
- L-Aspartate 4-semialdehyde + Pyruvate => 2,3-Dihydrodipicolinate + H+ + 2 H2O in the cytosol. Dihydrodipicolinate synthase, encoded by WP_046740768.1.
- 2,3-Dihydrodipicolinate + H+ + NADPH => NADP+ + 2,3,4,5-Tetrahydrodipicolinate in the cytosol. Dihydrodipicolinate reductase (NADPH) (EC 1.3.1.26), encoded by WP_084824654.1.
- H2O + Succinyl-CoA + 2,3,4,5-Tetrahydrodipicolinate => CoA + N-Succinyl-2-L-amino-6-oxoheptanedioate in the cytosol. Tetrahydrodipicolinate succinylase (EC 2.3.1.117), encoded by WP_046741232.1.
- 2-Oxoglutarate + N-Succinyl-LL-2,6-diaminoheptanedioate <=> L-Glutamate + N-Succinyl-2-L-amino-6-oxoheptanedioate in the cytosol. Succinyldiaminopimelate transaminase (EC 2.6.1.17), encoded by WP_046741231.1.
- ATP + L-Homoserine => ADP + H+ + O-Phospho-L-homoserine in the cytosol. Homoserine kinase (EC 2.7.1.39), encoded by WP_046742843.1.
- H2O + O-Phospho-L-homoserine => Phosphate + L-Threonine in the cytosol. Threonine synthase (EC 4.2.3.1), encoded by WP_046741380.1.
- H2O + N-Succinyl-LL-2,6-diaminoheptanedioate => LL-2,6-Diaminoheptanedioate + Succinate in the cytosol. Succinyl-diaminopimelate desuccinylase (EC 3.5.1.18), encoded by WP_046741234.1 or WP_046742842.1.
- LL-2,6-Diaminoheptanedioate <=> Meso-2,6-Diaminoheptanedioate in the cytosol. Diaminopimelate epimerase (EC 5.1.1.7), encoded by WP_046742514.1.
- Meso-2,6-Diaminoheptanedioate + H+ => CO2 + L-Lysine in the cytosol. Diaminopimelate decarboxylase (EC 4.1.1.20), encoded by WP_046741648.1.
- H+ + L-Lysine => 1,5-Diaminopentane + CO2 in the cytosol. Lysine decarboxylase (EC 4.1.1.18), encoded by WP_084824764.1.